Menaquinone biosynthesis in Pyruvatibacter mobilis CGMCC 1.15125

Genome GCF_012848855.1 (Alphaproteobacteria); 4 of 12 orthologous groups present.

- MenH, 2-succinyl-6-hydroxy-2,4-cyclohexadiene-1-carboxylate synthase (COG0596; EC 4.2.99.20): HG718_RS00320 (WP_160586551.1, 295 aa), HG718_RS00770 (WP_160586633.1, 302 aa), HG718_RS00775 (WP_160586634.1, 301 aa), HG718_RS00990 (WP_160586665.1, 403 aa), HG718_RS00995 (WP_244617578.1, 389 aa), HG718_RS01110 (WP_160586681.1, 287 aa), HG718_RS01705 (WP_160588791.1, 341 aa), HG718_RS01730 (WP_160588787.1, 335 aa), HG718_RS02435 (WP_160588692.1, 306 aa), HG718_RS03680 (WP_160588592.1, 331 aa), HG718_RS04295 (WP_160588924.1, 317 aa), HG718_RS04320 (WP_160588920.1, 255 aa), HG718_RS04355 (WP_160588915.1, 275 aa), HG718_RS04680 (WP_160588863.1, 299 aa), HG718_RS05275 (WP_160587634.1, 321 aa), HG718_RS06050 (WP_160587749.1, 278 aa), HG718_RS06900 (WP_160587942.1, 293 aa), HG718_RS08590 (WP_244624807.1, 681 aa), HG718_RS10650 (WP_160588423.1, 340 aa), HG718_RS10800 (WP_160588444.1, 310 aa), HG718_RS10970 (WP_160588467.1, 330 aa), HG718_RS11070 (WP_160588483.1, 327 aa), HG718_RS12325 (WP_160586965.1, 263 aa), HG718_RS12785 (WP_160587034.1, 296 aa), HG718_RS14145 (WP_160586286.1, 389 aa)
  5-enolpyruvoyl-6-hydroxy-2-succinyl-cyclohex-3-ene-1-carboxylate = (1R,6R)-6-hydroxy-2-succinyl-cyclohexa-2,4-diene-1-carboxylate + pyruvate
- MenE/FadK, O-succinylbenzoic acid-CoA ligase (COG0318; EC 6.2.1.26): HG718_RS00675 (WP_160586615.1, 596 aa), HG718_RS00725 (WP_160586624.1, 522 aa), HG718_RS00730 (WP_160586625.1, 626 aa), HG718_RS02530 (WP_160589064.1, 542 aa), HG718_RS03690 (WP_160588590.1, 585 aa), HG718_RS09265 (WP_160587330.1, 513 aa), HG718_RS09670 (WP_160589081.1, 550 aa), HG718_RS09860 (WP_160588242.1, 621 aa)
  2-succinylbenzoate + ATP + CoA = 2-succinylbenzoyl-CoA + AMP + diphosphate
- FadM, 1,4-dihydroxy-2-naphthoyl-CoA hydrolase (COG0824; EC 3.1.2.28): HG718_RS02030 (WP_027841022.1, 152 aa), HG718_RS03330 (WP_160588641.1, 167 aa), HG718_RS11190 (WP_160586814.1, 274 aa), HG718_RS11195 (WP_160586815.1, 306 aa), HG718_RS13655 (WP_160587157.1, 147 aa)
  1,4-dihydroxy-2-naphthoyl-CoA + H2O = 1,4-dihydroxy-2-naphthoate + CoA + H(+)
- MtnN, Futalosine hydrolase (COG0775; EC 3.2.2.26): HG718_RS04910 (WP_160588826.1, 231 aa)
  futalosine + H2O = dehypoxanthine futalosine + hypoxanthine
Not found in this genome: MenF (COG1169), MenD (COG1165), MenC (COG1441), MenB (COG0447), MenA (COG1575), MqnA (COG1427), Add (COG1816), MqnD (COG2107)
